DNA replication in Streptococcus pyogenes MGAS315

Class: Genetic information processing. Proteins placed by automatic annotation (unreviewed entries).

Member: ribonucleoside-diphosphate reductase (EC 1.17.4.1). Genes: nrdE.2 (SpyM3_0303, A0A0H2UTB8), nrdF.2 (SpyM3_0301, A0A0H2UU02), nrdE.1 (SpyM3_1049, A0A0H2UV03), nrdF.1 (SpyM3_1050, A0A0H2UV81)
  a 2'-deoxyribonucleoside 5'-diphosphate + [thioredoxin]-disulfide + H2O = a ribonucleoside 5'-diphosphate + [thioredoxin]-dithiol [RHEA:23252]
